Organism: Oryza alta
Source: MapMan bin assignment (PLAZA 5.0)

Genes assigned to this bin (2):
- GWHGAZTO007226
- GWHGAZTO059533

MapMan bin: Photosynthesis > photophosphorylation > linear electron flow > ferredoxin-NADP reductase (FNR) activity > FNR membrane-tethering > FNR-interacting protein (TIC62)
Identifier: 1.1.5.2.2.2
Parent bin: Photosynthesis > photophosphorylation > linear electron flow > ferredoxin-NADP reductase (FNR) activity > FNR membrane-tethering
